Degradation of flavonoids - Pantoea vagans C9-1
KEGG pathway pva00946
Organism: Pantoea vagans C9-1 (Prokaryotes > Bacteria > Enterobacteria > Pantoea)
Derived from the reference map by orthology, which does not show that the pathway is active here.
Class: Metabolism > Biosynthesis of other secondary metabolites

## Reactions
  Daidzin => Daidzein. Daidzin + H2O <=> Daidzein + beta-D-Glucose (R13051, EC 3.2.1.21). Catalysed by beta-glucosidase: bglX (Pvag_0622).
  Genistin => Genistein. Genistin + H2O <=> Genistein + beta-D-Glucose (R13052, EC 3.2.1.21). Catalysed by beta-glucosidase: bglX.
  Isoquercitrin => Quercetin. Isoquercitrin + H2O <=> Quercetin + beta-D-Glucose (R13065, EC 3.2.1.21). Catalysed by beta-glucosidase: bglX.
  Naringenin 7-O-beta-D-glucoside => Naringenin. Naringenin 7-O-beta-D-glucoside + H2O <=> Naringenin + beta-D-Glucose (R13081, EC 3.2.1.21). Catalysed by beta-glucosidase: bglX.
